# Secondary metabolism > terpenoids > isoprenyl diphosphate biosynthesis > isoprenyl diphosphate synthase (IDS)

Organism: Glycine max
Source: MapMan bin assignment (MapMan store resource 533)

Genes assigned to this bin (6):
- glyma.01g178300
- LOC100778289 (geranylgeranyl pyrophosphate synthase, chloroplastic)
- LOC100782362 (geranylgeranyl pyrophosphate synthase, chloroplastic)
- LOC100785539 (geranylgeranyl pyrophosphate synthase, chloroplastic)
- LOC100788186 (geranylgeranyl pyrophosphate synthase-related protein, chloroplastic-like)
- LOC100798663 (geranylgeranyl pyrophosphate synthase, chloroplastic)

Identifier: 9.1.3.3
Parent bin: Secondary metabolism > terpenoids > isoprenyl diphosphate biosynthesis
